Ubiquinone biosynthesis in Bauldia litoralis

Class: Cofactor biosynthesis. Proteins placed by automatic annotation (unreviewed entries).

Member: 4-hydroxybenzoate polyprenyltransferase (EC 2.5.1.39). Genes: ubiA (SAMN02982931_02087, A0A1G6C5L1)
  all-trans-octaprenyl diphosphate + 4-hydroxybenzoate = 4-hydroxy-3-(all-trans-octaprenyl)benzoate + diphosphate [RHEA:27782]
Member: 2-methoxy-6-polyprenyl-1,4-benzoquinol methylase (EC 2.1.1.201); demethylmenaquinone methyltransferase (EC 2.1.1.163). Genes: ubiE (SAMN02982931_04037, A0A1G6E1C2)
  a 2-methoxy-6-(all-trans-polyprenyl)benzene-1,4-diol + S-adenosyl-L-methionine = a 5-methoxy-2-methyl-3-(all-trans-polyprenyl)benzene-1,4-diol + S-adenosyl-L-homocysteine + H(+) [RHEA:28286]
  a 2-demethylmenaquinol + S-adenosyl-L-methionine = a menaquinol + S-adenosyl-L-homocysteine + H(+) [RHEA:42640]
Member: 3-demethylubiquinol 3-O-methyltransferase (EC 2.1.1.64); 2-polyprenyl-6-hydroxyphenol methylase (EC 2.1.1.222). Genes: ubiG (SAMN02982931_00771, A0A1G6AKB2)
  a 3-demethylubiquinol + S-adenosyl-L-methionine = a ubiquinol + S-adenosyl-L-homocysteine + H(+) [RHEA:44380]
  a 3-(all-trans-polyprenyl)benzene-1,2-diol + S-adenosyl-L-methionine = a 2-methoxy-6-(all-trans-polyprenyl)phenol + S-adenosyl-L-homocysteine + H(+) [RHEA:31411]
Other members. Genes: SAMN02982931_00415 (A0A1G6ABG2), SAMN02982931_01095 (A0A1G6B1L1), SAMN02982931_04038 (A0A1G6E1G2)
